AMP biosynthesis via de novo pathway in Flavobacterium macacae

Class: Purine metabolism. Proteins placed by automatic annotation (unreviewed entries).

Sub-pathway: AMP from IMP
Step 1 of 2: adenylosuccinate synthase (EC 6.3.4.4). Genes: purA (EG849_12495, A0A3P3WAD3)
  IMP + L-aspartate + GTP = N(6)-(1,2-dicarboxyethyl)-AMP + GDP + phosphate + 2 H(+) [RHEA:15753]
Step 2 of 2: adenylosuccinate lyase (EC 4.3.2.2). Genes: EG849_05030 (A0A3P3WE97)
  (2S)-2-[5-amino-1-(5-phospho-beta-D-ribosyl)imidazole-4-carboxamido]succinate = 5-amino-1-(5-phospho-beta-D-ribosyl)imidazole-4-carboxamide + fumarate [RHEA:23920]
  N(6)-(1,2-dicarboxyethyl)-AMP = fumarate + AMP [RHEA:16853]
